Thiamine metabolism - Azospira inquinata
KEGG pathway aiq00730
Organism: Azospira inquinata (Prokaryotes > Bacteria > Betaproteobacteria > Azospira)
The steps and any description are KEGG's general ones. This genome's genes are matched to them by orthology.
Only part of this genome's gene assignments is listed here.
Class: Metabolism > Metabolism of cofactors and vitamins

Thiamine biosynthesis, prokaryotes, AIR (+ DXP/tyrosine) => TMP/TPP (module M00127, partly present):
Step 1: Sulfur-carrier protein => Adenylyl-[sulfur-carrier protein]. Reaction R07459.
Step 2: Adenylyl-[sulfur-carrier protein] => Thiocarboxy-[sulfur-carrier protein]. Reaction R07461.
Step 3: New starting compound: L-Tyrosine => Iminoglycine. Reaction R10246.
Step 4: 1-Deoxy-D-xylulose 5-phosphate + Iminoglycine + Thiocarboxy-[sulfur-carrier protein] => 2-[(2R,5Z)-2-Carboxy-4-methylthiazol-5(2H)-ylidene]ethyl phosphate. 1-Deoxy-D-xylulose 5-phosphate + Iminoglycine + Thiocarboxy-[sulfur-carrier protein] <=> 2-[(2R,5Z)-2-Carboxy-4-methylthiazol-5(2H)-ylidene]ethyl phosphate + Sulfur-carrier protein + 2 H2O (R10247, EC 2.8.1.10). Catalysed by thiazole synthase: Azoinq_07705.
Step 5: 2-[(2R,5Z)-2-Carboxy-4-methylthiazol-5(2H)-ylidene]ethyl phosphate => 2-(2-Carboxy-4-methylthiazol-5-yl)ethyl phosphate. Reaction R09977.
Step 6: New starting compound: Aminoimidazole ribotide => 4-Amino-2-methyl-5-(phosphooxymethyl)pyrimidine. Aminoimidazole ribotide + S-Adenosyl-L-methionine <=> 4-Amino-2-methyl-5-(phosphooxymethyl)pyrimidine + 5'-Deoxyadenosine + L-Methionine + Formate + CO (R03472, EC 4.1.99.17). Catalysed by phosphomethylpyrimidine synthase: thiC (Azoinq_08665).
Step 7: 4-Amino-2-methyl-5-(phosphooxymethyl)pyrimidine => 4-Amino-5-hydroxymethyl-2-methylpyrimidine diphosphate. ATP + 4-Amino-2-methyl-5-(phosphooxymethyl)pyrimidine <=> ADP + 4-Amino-5-hydroxymethyl-2-methylpyrimidine diphosphate (R04509, EC 2.7.4.7). Catalysed by hydroxymethylpyrimidine/phosphomethylpyrimidine kinase: thiD (Azoinq_05885).
Step 8: 4-Amino-5-hydroxymethyl-2-methylpyrimidine diphosphate + 2-(2-Carboxy-4-methylthiazol-5-yl)ethyl phosphate => Thiamin monophosphate. 4-Amino-5-hydroxymethyl-2-methylpyrimidine diphosphate + 2-(2-Carboxy-4-methylthiazol-5-yl)ethyl phosphate <=> Thiamin monophosphate + Diphosphate + CO2 (R10712, EC 2.5.1.3). Catalysed by thiamine-phosphate pyrophosphorylase: Azoinq_05890.
Step 9: Thiamin monophosphate => Thiamin diphosphate. ATP + Thiamin monophosphate <=> ADP + Thiamin diphosphate (R00617, EC 2.7.4.16). Catalysed by thiamine-monophosphate kinase: thiL (Azoinq_07560).

Thiamine salvage pathway, HMP/HET => TMP (module M00899, partly present):
Step 1: 5-(2-Hydroxyethyl)-4-methylthiazole => 4-Methyl-5-(2-phosphooxyethyl)thiazole. Reaction R04448.
Step 2: New starting compound: 4-Amino-5-hydroxymethyl-2-methylpyrimidine => 4-Amino-2-methyl-5-(phosphooxymethyl)pyrimidine. ATP + 4-Amino-5-hydroxymethyl-2-methylpyrimidine <=> ADP + 4-Amino-2-methyl-5-(phosphooxymethyl)pyrimidine (R03471, EC 2.7.1.49). Catalysed by hydroxymethylpyrimidine/phosphomethylpyrimidine kinase: thiD.
Step 3: 4-Amino-2-methyl-5-(phosphooxymethyl)pyrimidine => 4-Amino-5-hydroxymethyl-2-methylpyrimidine diphosphate. Reaction R04509 (thiD), as in step 7 of module M00127.
Step 4: 4-Amino-5-hydroxymethyl-2-methylpyrimidine diphosphate + 4-Methyl-5-(2-phosphooxyethyl)thiazole => Thiamin monophosphate. 4-Amino-5-hydroxymethyl-2-methylpyrimidine diphosphate + 4-Methyl-5-(2-phosphooxyethyl)thiazole <=> Diphosphate + Thiamin monophosphate (R03223, EC 2.5.1.3). Catalysed by thiamine-phosphate pyrophosphorylase: Azoinq_05890.

Further reactions:
Thiamin monophosphate => Thiamine. Thiamin monophosphate + H2O <=> Thiamine + Orthophosphate (R02135, EC 3.1.3.100). Catalysed by ribosome biogenesis GTPase / thiamine phosphate phosphatase: rsgA (Azoinq_11705).
Thiamin diphosphate => Thiamin monophosphate. Thiamin diphosphate + H2O <=> Thiamin monophosphate + Orthophosphate (R00615, EC 3.6.1.-). Catalysed by ribosome biogenesis GTPase / thiamine phosphate phosphatase: rsgA.
Thiamin diphosphate => Thiamin triphosphate. Thiamin diphosphate + ADP <=> Thiamin triphosphate + AMP (R11319, EC 2.7.4.3). Catalysed by adenylate kinase: adk (Azoinq_11525).
D-Glyceraldehyde 3-phosphate + Pyruvate => 1-Deoxy-D-xylulose 5-phosphate. Pyruvate + D-Glyceraldehyde 3-phosphate <=> 1-Deoxy-D-xylulose 5-phosphate + CO2 (R05636, EC 2.2.1.7). Catalysed by 1-deoxy-D-xylulose-5-phosphate synthase: dxs (Azoinq_03095).
[Enzyme]-cysteine + L-Cysteine => [Enzyme]-S-sulfanylcysteine. [Enzyme]-cysteine + L-Cysteine <=> [Enzyme]-S-sulfanylcysteine + L-Alanine (R07460, EC 2.8.1.7). Catalysed by cysteine desulfurase: Azoinq_14720, Azoinq_14725.
